# Pyrimidine metabolism - Robbsia andropogonis
KEGG pathway rand00240
Organism: Robbsia andropogonis (Prokaryotes > Bacteria > Betaproteobacteria > Robbsia)
Derived from the reference map by orthology, which does not show that the pathway is active here.
Only part of this genome's gene assignments is listed here.
Class: Metabolism > Nucleotide metabolism

Pyrimidine ribonucleotide biosynthesis, UMP => UDP/UTP,CDP/CTP (module M00052, complete in this genome):
1. UMP <=> UDP. ATP + UMP <=> ADP + UDP (R00158, EC 2.7.4.22). Catalysed by uridylate kinase: pyrH (ACQUFY_07885).
2. UDP <=> UTP. ATP + UDP <=> ADP + UTP (R00156, EC 2.7.4.6). Catalysed by nucleoside-diphosphate kinase: ndk (ACQUFY_10080).
3. UTP => CTP. ATP + UTP + Ammonia <=> ADP + Orthophosphate + CTP (R00571, EC 6.3.4.2). Catalysed by CTP synthase: ACQUFY_08770. Alternatively: ATP + UTP + L-Glutamine + H2O <=> ADP + Orthophosphate + CTP + L-Glutamate (R00573, EC 6.3.4.2). Catalysed by CTP synthase: ACQUFY_08770.
4. CTP <=> CDP. ATP + CDP <=> ADP + CTP (R00570, EC 2.7.4.6). Catalysed by nucleoside-diphosphate kinase: ndk.

Pyrimidine deoxyribonucleotide biosynthesis, UDP => dTTP (module M00938, complete in this genome):
1. UDP => dUDP. Reaction R02018.
2. dUDP <=> dUTP. ATP + dUDP <=> ADP + dUTP (R02331, EC 2.7.4.6). Catalysed by nucleoside-diphosphate kinase: ndk.
3. dUTP => dUMP. dUTP + H2O <=> dUMP + Diphosphate (R02100, EC 3.6.1.23). Catalysed by dUTP diphosphatase: dut (ACQUFY_13720).
4. dUMP => dTMP. dUMP + 5,10-Methylenetetrahydrofolate <=> Dihydrofolate + dTMP (R02101, EC 2.1.1.45). Catalysed by thymidylate synthase: ACQUFY_12990.
5. dTMP => dTDP. ATP + dTMP <=> ADP + dTDP (R02094, EC 2.7.4.9). Catalysed by dTMP kinase: tmk (ACQUFY_10195).
6. dTDP <=> dTTP. ATP + dTDP <=> ADP + dTTP (R02093, EC 2.7.4.6). Catalysed by nucleoside-diphosphate kinase: ndk.

Further reactions:
  L-Glutamine => Carbamoyl phosphate. 2 ATP + L-Glutamine + HCO3- + H2O <=> 2 ADP + Orthophosphate + L-Glutamate + Carbamoyl phosphate (R00575, EC 6.3.5.5). Catalysed by carbamoyl-phosphate synthase large subunit: carB (ACQUFY_06055); carbamoyl-phosphate synthase small subunit: carA (ACQUFY_06050).
  Carbamoyl phosphate => N-Carbamoyl-L-aspartate. Carbamoyl phosphate + L-Aspartate <=> Orthophosphate + N-Carbamoyl-L-aspartate (R01397, EC 2.1.3.2). Catalysed by aspartate carbamoyltransferase catalytic subunit: ACQUFY_05050.
  Orotate + 5-Phospho-alpha-D-ribose 1-diphosphate <=> Orotidine 5'-phosphate. Orotidine 5'-phosphate + Diphosphate <=> Orotate + 5-Phospho-alpha-D-ribose 1-diphosphate (R01870, EC 2.4.2.10). Catalysed by orotate phosphoribosyltransferase: ACQUFY_15835.
  Orotidine 5'-phosphate => UMP. Orotidine 5'-phosphate <=> UMP + CO2 (R00965, EC 4.1.1.23). Catalysed by orotidine-5'-phosphate decarboxylase: pyrF (ACQUFY_04495).
  Uracil => UMP. UMP + Diphosphate <=> Uracil + 5-Phospho-alpha-D-ribose 1-diphosphate (R00966, EC 2.4.2.9). Catalysed by uracil phosphoribosyltransferase: upp (ACQUFY_11735).
  UMP => Uridine. UMP + H2O <=> Uridine + Orthophosphate (R00963, EC 3.1.3.5). Catalysed by 5'/3'-nucleotidase: surE (ACQUFY_02190), surE (ACQUFY_10115).
  dUMP => dUDP. ATP + dUMP <=> ADP + dUDP (R02098, EC 2.7.4.9). Catalysed by dTMP kinase: tmk.
  dUMP => Deoxyuridine. dUMP + H2O <=> Deoxyuridine + Orthophosphate (R02102, EC 3.1.3.5). Catalysed by 5'/3'-nucleotidase: surE.
  dTMP => Thymidine. dTMP + H2O <=> Thymidine + Orthophosphate (R01569, EC 3.1.3.5). Catalysed by 5'/3'-nucleotidase: surE.
  CMP => Cytidine. CMP + H2O <=> Cytidine + Orthophosphate (R00511, EC 3.1.3.5). Catalysed by 5'/3'-nucleotidase: surE.
  CMP <=> CDP. ATP + CMP <=> ADP + CDP (R00512, EC 2.7.4.25). Catalysed by CMP/dCMP kinase: cmk (ACQUFY_13160).
  dCDP <=> dCTP. ATP + dCDP <=> ADP + dCTP (R02326, EC 2.7.4.6). Catalysed by nucleoside-diphosphate kinase: ndk.
  dCMP => Deoxycytidine. dCMP + H2O <=> Deoxycytidine + Orthophosphate (R01664, EC 3.1.3.5). Catalysed by 5'/3'-nucleotidase: surE.
  dCMP <=> dCDP. ATP + dCMP <=> ADP + dCDP (R01665, EC 2.7.4.25). Catalysed by CMP/dCMP kinase: cmk.
  2'-Deoxy-5-hydroxymethylcytidine-5'-diphosphate => 2'-Deoxy-5-hydroxymethylcytidine-5'-triphosphate. 2'-Deoxy-5-hydroxymethylcytidine-5'-diphosphate + ATP <=> 2'-Deoxy-5-hydroxymethylcytidine-5'-triphosphate + ADP (R00139, EC 2.7.4.6). Catalysed by nucleoside-diphosphate kinase: ndk.
  dCTP => dUTP. dCTP + H2O <=> dUTP + Ammonia (R02325, EC 3.5.4.13). Catalysed by dCTP deaminase: dcd (ACQUFY_14455).
  3'-UMP => Uridine. 3'-UMP + H2O <=> Uridine + Orthophosphate (R01877, EC 3.1.3.6). Catalysed by 5'/3'-nucleotidase: surE.
  3'-CMP => Cytidine. 3'-CMP + H2O <=> Cytidine + Orthophosphate (R02370, EC 3.1.3.6). Catalysed by 5'/3'-nucleotidase: surE.

Modules complete in this genome:
  Pyrimidine ribonucleotide biosynthesis, UMP => UDP/UTP,CDP/CTP (M00052)
  Pyrimidine deoxyribonucleotide biosynthesis, UDP => dTTP (M00938)
